Organism: Labilibaculum manganireducens. Proteins placed by automatic annotation (unreviewed entries).

Member: D-alanine--D-alanine ligase (EC 6.3.2.4). Genes: ddl (BZG01_17380, A0A2N3HWF1)
  2 D-alanine + ATP = D-alanyl-D-alanine + ADP + phosphate + H(+) [RHEA:11224]
Member: UDP-N-acetylmuramate dehydrogenase (EC 1.3.1.98). Genes: murB (BZG01_20835, A0A2N3HR82)
  UDP-N-acetyl-alpha-D-muramate + NADP(+) = UDP-N-acetyl-3-O-(1-carboxyvinyl)-alpha-D-glucosamine + NADPH + H(+) [RHEA:12248]
Member: glutamate racemase (EC 5.1.1.3). Genes: murI (BZG01_02515, A0A2N3IFV9)
  L-glutamate = D-glutamate [RHEA:12813]
Member: UDP-N-acetylmuramoyl-L-alanine--D-glutamate ligase (EC 6.3.2.9). Genes: murD (BZG01_08435, A0A2N3I9Z0)
  UDP-N-acetyl-alpha-D-muramoyl-L-alanine + D-glutamate + ATP = UDP-N-acetyl-alpha-D-muramoyl-L-alanyl-D-glutamate + ADP + phosphate + H(+) [RHEA:16429]
Member: UDP-N-acetylglucosamine 1-carboxyvinyltransferase (EC 2.5.1.7). Genes: murA (BZG01_01960, A0A2N3IFS0)
  phosphoenolpyruvate + UDP-N-acetyl-alpha-D-glucosamine = UDP-N-acetyl-3-O-(1-carboxyvinyl)-alpha-D-glucosamine + phosphate [RHEA:18681]
Member: UDP-N-acetylmuramate--L-alanine ligase (EC 6.3.2.8). Genes: murC (BZG01_08420, A0A2N3I9S2)
  UDP-N-acetyl-alpha-D-muramate + L-alanine + ATP = UDP-N-acetyl-alpha-D-muramoyl-L-alanine + ADP + phosphate + H(+) [RHEA:23372]
Member: UDP-N-acetylmuramoyl-L-alanyl-D-glutamate--2,6-diaminopimelate ligase (EC 6.3.2.13). Genes: murE (BZG01_08445, A0A2N3I9Z7)
  UDP-N-acetyl-alpha-D-muramoyl-L-alanyl-D-glutamate + meso-2,6-diaminopimelate + ATP = UDP-N-acetyl-alpha-D-muramoyl-L-alanyl-gamma-D-glutamyl-meso-2,6-diaminopimelate + ADP + phosphate + H(+) [RHEA:23676]
Member: UDP-N-acetylmuramoyl-tripeptide--D-alanyl-D-alanine ligase (EC 6.3.2.10). Genes: murF (BZG01_05620, A0A2N3ID34)
  D-alanyl-D-alanine + UDP-N-acetyl-alpha-D-muramoyl-L-alanyl-gamma-D-glutamyl-meso-2,6-diaminopimelate + ATP = UDP-N-acetyl-alpha-D-muramoyl-L-alanyl-gamma-D-glutamyl-meso-2,6-diaminopimeloyl-D-alanyl-D-alanine + ADP + phosphate + H(+) [RHEA:28374]
Member: phospho-N-acetylmuramoyl-pentapeptide-transferase (EC 2.7.8.13). Genes: mraY (BZG01_08440, A0A2N3IA14)
  UDP-N-acetyl-alpha-D-muramoyl-L-alanyl-gamma-D-glutamyl-meso-2,6-diaminopimeloyl-D-alanyl-D-alanine + di-trans,octa-cis-undecaprenyl phosphate = di-trans,octa-cis-undecaprenyl diphospho-N-acetyl-alpha-D-muramoyl-L-alanyl-D-glutamyl-meso-2,6-diaminopimeloyl-D-alanyl-D-alanine + UMP [RHEA:28386]
Member: undecaprenyldiphospho-muramoylpentapeptide beta-N-acetylglucosaminyltransferase (EC 2.4.1.227). Genes: murG (BZG01_08425, A0A2N3IA01)
  di-trans,octa-cis-undecaprenyl diphospho-N-acetyl-alpha-D-muramoyl-L-alanyl-D-glutamyl-meso-2,6-diaminopimeloyl-D-alanyl-D-alanine + UDP-N-acetyl-alpha-D-glucosamine = di-trans,octa-cis-undecaprenyl diphospho-[N-acetyl-alpha-D-glucosaminyl-(1->4)]-N-acetyl-alpha-D-muramoyl-L-alanyl-D-glutamyl-meso-2,6-diaminopimeloyl-D-alanyl-D-alanine + UDP + H(+) [RHEA:31227]
Other members. Genes: BZG01_12780 (A0A2N3I4V9), BZG01_12785 (A0A2N3I4W2)

Pathway: peptidoglycan biosynthesis (cell wall biogenesis) in Labilibaculum manganireducens.
